Organism: Zea mays CML247
Source: MaizeGDB_E2P2_CML247 E2P2 pathway table (computationally predicted pathway/genome database)

Steps:
1. arsenous acid + an oxidized electron carrier + H2O <=> arsenate + a reduced two electron carrier + 2 H+ (EC 1.20.99.1)
   enzyme: arsenate reductase (donor), encoded by Zm00023ab001050, Zm00023ab027040, Zm00023ab027060, Zm00023ab404500

Genes (4): Zm00023ab001050, Zm00023ab027040, Zm00023ab027060, Zm00023ab404500

The pathway described above is: arsenate reduction (respiratory)

Identifier: PWY-4601
Pathway class: Anaerobic Respiration
Expected taxonomic range: Bacteria
